Pathway: Other types of O-glycan biosynthesis - Propionibacterium freudenreichii subsp. shermanii CIRM-BIA1
KEGG pathway pfr00514
Organism: Propionibacterium freudenreichii subsp. shermanii CIRM-BIA1 (Prokaryotes > Bacteria > Actinomycetota > Propionibacterium)
Projected from a reference pathway through KEGG orthologs, so not all of it need apply to this organism.
Class: Metabolism > Glycan biosynthesis and metabolism

Reactions
- Dolichyl phosphate D-mannose + [Protein]-L-serine <=> Dolichyl phosphate + G13027 (R07620, EC 2.4.1.109). Catalysed by dolichyl-phosphate-mannose-protein mannosyltransferase: PFREUD_17510.
